AGORA2 Prevotella conceptionensis 9403948: Folate metabolism
Organism: Prevotella conceptionensis 9403948
24 reactions and 22 genes.
Reactions are grouped by the subsystem they have in other AGORA2 strains.

reaction | equation | compartment | EC | gene rule | PMID
4-amino-4-deoxychorismate synthase | chorismate + L-glutamine -> 4-amino-4-deoxychorismate + L-glutamate | cytoplasm | 2.6.1.85 | 1197728.3.2137_21.peg or 1197728.3.862_22.peg or 1197728.3.863_22.peg | -
4-aminobenzoate synthase | 4-amino-4-deoxychorismate -> 4-Aminobenzoate + proton + Pyruvate | cytoplasm | 4.1.3.38 | 1197728.3.861.peg | -
dihydropteroate synthase | 2-Amino-4-hydroxy-6-hydroxymethyl-7,8-dihydropteridine + 4-Aminobenzoate -> Dihydropteroate + Water | cytoplasm | 2.5.1.15 | g.25401.CDS.1581 | -
dihydrofolate synthase | ATP + Dihydropteroate + L-glutamate -> ADP + 7,8-Dihydrofolate + proton + hydrogenphosphate | cytoplasm | 6.3.2.12 | 1197728.3.1006_11_19.peg | -
dihydrofolate reductase | 7,8-Dihydrofolate + Nicotinamide adenine dinucleotide phosphate <-> Folate + Nicotinamide adenine dinucleotide phosphate - reduced | cytoplasm | 1.5.1.3 | g.25401.CDS.2133 | -
Dihydrofolate Reductase | 7,8-Dihydrofolate + proton + Nicotinamide adenine dinucleotide phosphate - reduced <-> Nicotinamide adenine dinucleotide phosphate + 5,6,7,8-Tetrahydrofolate | cytoplasm | 1.5.1.3 | 1197728.3.2135_12.peg | -
TetrahydrofolateL-glutamate gamma-ligase (ADP-forming) | ATP + L-glutamate + 5,6,7,8-Tetrahydrofolate -> ADP + proton + hydrogenphosphate + Tetrahydrofolyl-[Glu](2) | cytoplasm | 6.3.2.17 | 1197728.3.1006_11_19.peg | -
Formate-Tetrahydrofolate Ligase | ATP + Formate + 5,6,7,8-Tetrahydrofolate -> 10-Formyltetrahydrofolate + ADP + hydrogenphosphate | cytoplasm | 6.3.2.17 | g.25401.CDS.17 | -
Folylpolyglutamate Synthetase (10Fthf) | 10-Formyltetrahydrofolate + ATP + 4 L-glutamate -> 10-formyltetrahydrofolate-[Glu](5) + ADP + 3 Water + proton + hydrogenphosphate | cytoplasm | 6.3.2.17 | g.25401.CDS.1406 and g.25401.CDS.1406 | -
Methenyltetrahydrofolate Cyclohydrolase | Water + 5,10-Methenyltetrahydrofolate <-> 10-Formyltetrahydrofolate + proton | cytoplasm | 3.5.4.9 | g.25401.CDS.17 or (g.25401.CDS.139 and g.25401.CDS.139) | -
Glutamate formiminotransferase (EC 2.1.2.5) @ Glutamate formyltransferase | 5-Formiminotetrahydrofolate + L-glutamate <-> N-Formimidoyl-L-glutamate + proton + 5,6,7,8-Tetrahydrofolate | cytoplasm | 2.1.2.5 | g.25401.CDS.2503 or g.25401.CDS.2535 | -
Glycine Cleavage System | Glycine + Nicotinamide adenine dinucleotide + 5,6,7,8-Tetrahydrofolate -> Carbon dioxide + 5,10-Methylenetetrahydrofolate + Nicotinamide adenine dinucleotide - reduced + Ammonium | cytoplasm | 2.1.2.10 | g.25401.CDS.396 | -
methylenetetrahydrofolate reductase NADPH2 | 5-Methyltetrahydrofolate + Nicotinamide adenine dinucleotide phosphate <-> 2 proton + 5,10-Methylenetetrahydrofolate + Nicotinamide adenine dinucleotide phosphate - reduced | cytoplasm | 1.5.1.20 | g.25401.CDS.1316 | -
Methylenetetrahydrofolate Dehydrogenase (NADP) | 5,10-Methylenetetrahydrofolate + Nicotinamide adenine dinucleotide phosphate <-> 5,10-Methenyltetrahydrofolate + Nicotinamide adenine dinucleotide phosphate - reduced | cytoplasm | 1.5.1.5 | g.25401.CDS.139 and g.25401.CDS.139 | -
aminomethyltransferase | 5-formyltetrahydrofolate(2-) + proton <-> Water + 5,10-Methenyltetrahydrofolate | cytoplasm | - | g.25401.CDS.396 | -
dihydropteroate synthase | 2-Amino-4-hydroxy-6-hydroxymethyl-7,8-dihydropteridine diphosphate + 4-Aminobenzoate -> Dihydropteroate + Diphosphate | cytoplasm | 2.5.1.15 | 1197728.3.1613.peg | -
alkaline phosphatase (Dihydroneopterin) | 7,8-dihydroneopterin 3-triphosphate(4-) + 3 Water -> Dihydroneopterin + 2 proton + 3 hydrogenphosphate | cytoplasm | 3.1.3.1 | g.25401.CDS.408 or g.25401.CDS.238 | -
dihydroneopterin aldolase | Dihydroneopterin -> 2-Amino-4-hydroxy-6-hydroxymethyl-7,8-dihydropteridine + glycolaldehyde | cytoplasm | 4.1.2.25 | 1197728.3.1239_7.peg | -
Meso-diaminopimelate D-dehydrogenase | meso-2,6-Diaminoheptanedioate + Water + Nicotinamide adenine dinucleotide phosphate <-> proton + L-2-Amino-6-oxopimelate + Nicotinamide adenine dinucleotide phosphate - reduced + Ammonium | cytoplasm | 1.4.1.16 | 1197728.3.2222.peg | -
5-Formethyltetrahydrofolate Cyclo-Ligase | 5-formyltetrahydrofolate(2-) + ATP -> ADP + 5,10-Methenyltetrahydrofolate + hydrogenphosphate | cytoplasm | 6.3.3.2 | g.25401.CDS.947 | -
GTP 7, 8-8, 9-Dihydrolase | GTP + Water -> Formamidopyrimidine nucleoside triphosphate | cytoplasm | 3.5.4.16 | g.25401.CDS.1849 | -
Formamidopyrimidine Nucleoside Triphosphate 7, 8-8, 9-Dihydrolase | Formamidopyrimidine nucleoside triphosphate + Water -> 2,5-Diaminopyrimidine nucleoside triphosphate + Formate + proton | cytoplasm | 3.5.4.16 | g.25401.CDS.1849 | -
GTP 7, 8-8, 9-Dihydrolase | 2,5-Diaminopyrimidine nucleoside triphosphate -> 2,5-Diamino-6-(5-triphosphoryl-3,4-trihydroxy-2-oxopentyl)- amino-4-oxopyrimidine | cytoplasm | 3.5.4.16 | g.25401.CDS.1849 | -
2-Amino-4-Hydroxy-6- (Erythro-1, 2, 3-Trihydroxypropyl) Dihydropteridine Triphosphate 7, 8-8, 9-Dihydrolase | 7,8-dihydroneopterin 3-triphosphate(4-) + Water -> 2,5-Diamino-6-(5-triphosphoryl-3,4-trihydroxy-2-oxopentyl)- amino-4-oxopyrimidine | cytoplasm | 3.5.4.16 | g.25401.CDS.1849 | -

Genes: 1197728.3.861.peg, 1197728.3.2137_21.peg, 1197728.3.862_22.peg, 1197728.3.863_22.peg, g.25401.CDS.408, g.25401.CDS.238, 1197728.3.2222.peg, g.25401.CDS.2133, 1197728.3.2135_12.peg, 1197728.3.1006_11_19.peg, 1197728.3.1239_7.peg, g.25401.CDS.1581, 1197728.3.1613.peg, g.25401.CDS.396, g.25401.CDS.1406, g.25401.CDS.947, g.25401.CDS.17, g.25401.CDS.2503, g.25401.CDS.2535, g.25401.CDS.1316, g.25401.CDS.139, g.25401.CDS.1849